Organism: Zea mays Il14H
Source: MaizeGDB_E2P2_Il14H E2P2 pathway table (computationally predicted pathway/genome database)

Reactions in order:
1. urate + NADH + H+ + dioxygen => (S)-5-hydroxyisourate + NAD+ + H2O (EC 1.14.13.113)
   enzyme: FAD-dependent urate hydroxylase, encoded by Zm00028ab251230, Zm00028ab251260, Zm00028ab251280, Zm00028ab413690, Zm00028ab413700, Zm00028ab434450
2. (S)-5-hydroxyisourate + H2O => (S)-2-oxo-4-hydroxy-4-carboxy-5-ureidoimidazoline + H+ (EC 3.5.2.17)
   enzyme: hydroxyisourate hydrolase, encoded by Zm00028ab402560
3. H+ + (S)-2-oxo-4-hydroxy-4-carboxy-5-ureidoimidazoline => (S)-(+)-allantoin + CO2 (EC 4.1.1.97)
   enzyme: 2-oxo-4-hydroxy-4-carboxy-5-ureidoimidazoline decarboxylase, encoded by Zm00028ab402560

Genes (7): Zm00028ab251230, Zm00028ab251260, Zm00028ab251280, Zm00028ab413690, Zm00028ab413700, Zm00028ab434450, Zm00028ab402560

This is the pathway urate conversion to allantoin II

Identifier: PWY-7394
Pathway class: Urate Degradation
Linked pathways: (S)-(+)-allantoin -> Allantoin Degradation
Evidence in the reference record: computational

Summary (from the reference record of this pathway):
Summary from MetaCyc:

The purine degradation pathway plays an important role in nitrogen metabolism in most organisms. The final product of de novo purine biosynthesis, IMP, is degraded through sequential enzymatic steps into urate, which contains a high level of nitrogen [PMID 11891236] (see purine nucleotides degradation II (aerobic)). In most organisms, including some bacteria, plants, and certain animals, urate is metabolized via a common pathway, producing the stereospecific form (S)-(+)-allantoin as the final product [PMID 16317038]. Some organisms that are not able to degrade urate include humans, apes, birds and reptiles [PMID 16462750].

It has previously been thought that allantoin is formed from urate in a single step, catalyzed by urate oxidase. However, it is now established that the process involves three different enzymes [PMID 16462750]. In the first step of the pathway urate is oxidized to (S)-5-hydroxyisourate. There are four analogous types of urate hydroxylase enzymes, all of which hydroxylate urate to (S)-5-hydroxyisourate. The first type, encoded by the G-10284 gene, was discovered in Glycine max [PMID 16593585]. The other three types are represented by the HpxO from Klebsiella pneumoniae [PMID 19260710], HpyO from Xanthomonas campestris [PMID 23760935], and PuuD from Agrobacterium tumefaciens [PMID 26349049].

(S)-5-hydroxyisourate is relatively unstable, and indeed decomposes in vitro to yield allantoin. However, this spontaneous reaction is unlikely to be physiologically relevant, because spontaneous decomposition yields racemic allantoin, while organisms contain mostly the (S)-(+)-allantoin enantiomer.

An enzyme that catalyzes the hydrolysis of the N1-C6 bond of (S)-5-hydroxyisourate, forming (S)-2-oxo-4-hydroxy-4-carboxy-5-ureidoimidazoline, has been discovered and isolated from Glycine max [PMID 10567345]. An enzyme that catalyzes the decarboxylation of (S)-2-oxo-4-hydroxy-4-carboxy-5-ureidoimidazoline to (S)-(+)-allantoin was first discovered in mouse [PMID 16462750] and eventually purified from Klebsiella pneumoniae [PMID 20826786].
